One subsystem of Gut microbiome atlas model msp_0061, a genome-scale metabolic model of Bacteroides congonensis (metagenomic species pangenome msp_0061): 23 reactions.
The model file names no subsystems; reactions are grouped by the subsystem or pathway that their identifiers have in BiGG, VMH, KEGG or MetaCyc, so a group may be only a fragment of its pathway.

1. beta-D-Glucoside glucohydrolase, EC 3.2.1.21
   H2O + CELB => 2 beta-D-Glucose  (cytosol)

2. 1,4-beta-D-Glucan glucohydrolase, EC 3.2.1.74, 3.2.1.21
   H2O + CELB => 2 D-Glucose  (cytosol)

3. Amylomaltase (maltotriose), EC 2.4.1.25
   Maltose + Amylotriose <=> D-Glucose + Maltotetraose  (cytosol)

4. Amylomaltase (maltotetraose), EC 2.4.1.25
   Maltose + Maltotetraose <=> D-Glucose + Maltopentaose  (cytosol)

5. Amylomaltase (maltopentaose), EC 2.4.1.25
   Maltose + Maltopentaose <=> D-Glucose + Maltohexaose  (cytosol)

6. UDP-D-glucuronate carboxy-lyase, EC 4.1.1.35
   H+ + UDPglucuronate <=> CO2 + UDP-xylose  (cytosol)

7. UDPglucuronate 4-epimerase, EC 5.1.3.6
   UDPglucuronate <=> UDPgalacturonate  (cytosol)

8. beta-D-Glucose 1-phosphate 1,6-phosphomutase, EC 5.4.2.6
   beta-D-Glucose 1-phosphate <=> beta-D-Glucose 6-phosphate  (cytosol)

9. Protein-N(pai)-phosphohistidine:sugar N(pai)-phosphotransferase, EC 2.7.1.69
   H+ + Sucrose + Protein N-pros-phosphohistidine => 6-Phosphosucrose + Protein histidine  (cytosol)

10. Sucrose 6-phosphate fructohydrolase, EC 3.2.1.26
   H2O + 6-Phosphosucrose => D-glucose-6-phosphate + D-Fructose  (cytosol)

11. Dextrin 6-alpha-D-glucanohydrolase, EC 3.2.1.33
   H2O + Starch => D-Glucose + Amylose  (cytosol)

12. 1,4-alpha-D-Glucan:orthophosphate alpha-D-glucosyltransferase, EC 2.4.1.1
   Phosphate + H+ + Starch <=> Glucose-1-phosphate + Amylose  (cytosol)

13. ATP:alpha-D-glucose-1-phosphate adenyltransferase, EC 2.7.7.27
   ATP + Glucose-1-phosphate <=> PPi + ADPglucose  (cytosol)

14. CTP:D-glucose-1-phosphate cytidylyltransferase, EC 2.7.7.33
   CTP + Glucose-1-phosphate <=> PPi + CDP-glucose  (cytosol)

15. Cyclomaltodextrin dextrin-hydrolase (decyclizing), EC 3.2.1.54
   H2O + Cyclomaltodextrin => Maltodextrin  (cytosol)

16. D-Glucoside glucohydrolase, EC 3.2.1.21
   H2O + D-Glucoside => D-Glucose + ROH  (cytosol)

17. 1,4-alpha-D-Glucan maltohydrolase, EC 3.2.1.2
   Starch => 4 D-Glucose + Maltose  (cytosol)

18. alpha-D-Glucoside glucohydrolase, EC 3.2.1.20
   H2O + Maltose => 2 D-Glucose  (cytosol)

19. Maltose alpha-D-glucosylmutase, EC 5.4.99.16
   Maltose <=> TRHL  (cytosol)

20. alpha,alpha-Trehalose glucohydrolase, EC 3.2.1.28
   H2O + TRHL => 2 D-Glucose  (cytosol)

21. rxn11965, EC 2.7.1.69
   H+ + TRHL + Protein N-pros-phosphohistidine => Trehalose 6-phosphate + Protein histidine  (cytosol)

22. alpha,alpha-Trehalose-6-phosphate phosphoglucohydrolase, EC 3.2.1.122, 3.2.1.93
   H2O + Trehalose 6-phosphate => D-Glucose + D-glucose-6-phosphate  (cytosol)

23. Protein-N(pai)-phosphohistidine:sugar N(pai)-phosphotransferase, EC 2.7.1.69
   H+ + Maltose + Protein N-pros-phosphohistidine => maltose-6-phosphate + Protein histidine  (cytosol)

Subsystem: Starch and sucrose metabolism